Pathway: Tryptophan metabolism - Niallia circulans
KEGG pathway bcir00380
Organism: Niallia circulans (Prokaryotes > Bacteria > Bacilli > Niallia)
Genes are placed on KEGG's reference pathway by orthology. The organism may not use every step.
Class: Metabolism > Amino acid metabolism

## Reactions
* 3-Hydroxyanthranilate => Cinnavalininate. 2 3-Hydroxyanthranilate + 4 Oxygen <=> Cinnavalininate + 2 Superoxide + 2 Hydrogen peroxide + 2 H+ (R02670, EC 1.11.1.6). Catalysed by catalase: C2I06_13100, C2I06_17685, C2I06_06355.
* Indole-3-acetaldehyde => Indole-3-acetate. Indole-3-acetaldehyde + NAD+ + H2O <=> Indole-3-acetate + NADH + H+ (R02678, EC 1.2.1.3). Catalysed by aldehyde dehydrogenase (NAD+): C2I06_15310, C2I06_02080, C2I06_13085.
* (Indol-3-yl)acetamide => Indole-3-acetate. (Indol-3-yl)acetamide + H2O <=> Indole-3-acetate + Ammonia (R03096, EC 3.5.1.4). Catalysed by amidase: C2I06_11890, C2I06_01810.
* 2-Oxoadipate => Glutaryl-CoA. 2-Oxoadipate + CoA + NAD+ <=> Glutaryl-CoA + CO2 + NADH + H+ (R01933, EC 1.2.1.-). Catalysed by dihydrolipoyl dehydrogenase: lpdA (C2I06_04935), lpdA (C2I06_09015), lpdA (C2I06_02730); 2-oxoglutarate dehydrogenase E2 component (dihydrolipoamide succinyltransferase): C2I06_05840.
* (S)-3-Hydroxybutanoyl-CoA => Acetoacetyl-CoA. (S)-3-Hydroxybutanoyl-CoA + NAD+ <=> Acetoacetyl-CoA + NADH + H+ (R01975, EC 1.1.1.35). Catalysed by 3-hydroxyacyl-CoA dehydrogenase: C2I06_01275.
* 5-Hydroxyindoleacetaldehyde => 5-Hydroxyindoleacetate. 5-Hydroxyindoleacetaldehyde + NAD+ + H2O <=> 5-Hydroxyindoleacetate + H+ + NADH (R04903, EC 1.2.1.3). Catalysed by aldehyde dehydrogenase (NAD+): C2I06_15310, C2I06_02080, C2I06_13085.
